Amino sugar and nucleotide sugar metabolism in unclassified Ruminococcus (metagenomic species pangenome msp_1271)
Subsystem of Gut microbiome atlas model msp_1271, a genome-scale metabolic model of unclassified Ruminococcus (metagenomic species pangenome msp_1271). It holds 6 reactions.
The model file names no subsystems; reactions are grouped by the subsystem or pathway that their identifiers have in BiGG, VMH, KEGG or MetaCyc, so a group may be only a fragment of its pathway.

1. N-Acetyl-D-glucosamine-6-phosphate amidohydrolase (rxn01484), EC 3.5.1.25
   H2O + N-Acetyl-D-glucosamine 6-phosphate => Acetate + D-Glucosamine phosphate  (cytosol)

2. D-Glucosamine 1-phosphate 1,6-phosphomutase (rxn01485), EC 5.4.2.10, 5.4.2.2
   D-Glucosamine1-phosphate <=> D-Glucosamine phosphate  (cytosol)

3. Acetyl-CoA:D-glucosamine-1-phosphate N-acetyltransferase (rxn03638), EC 2.3.1.157, 2.3.1.4
   Acetyl-CoA + D-Glucosamine1-phosphate => CoA + H+ + N-Acetyl-D-glucosamine1-phosphate  (cytosol)

4. UTP:N-acetyl-alpha-D-glucosamine-1-phosphate uridylyltransferase (rxn00293), EC 2.7.7.23
   UTP + N-Acetyl-D-glucosamine1-phosphate <=> PPi + UDP-N-acetylglucosamine  (cytosol)

5. Phosphoenolpyruvate:UDP-N-acetyl-D-glucosamine (rxn00461), EC 2.5.1.7
   UDP-N-acetylglucosamine + Phosphoenolpyruvate <=> Phosphate + H+ + UDP-N-acetylglucosamine enolpyruvate  (cytosol)

6. UDP-N-acetylmuramate:NADP+ oxidoreductase (rxn02285), EC 1.1.1.158
   NADPH + H+ + UDP-N-acetylglucosamine enolpyruvate => NADP + UDP-MurNAc  (cytosol)